Pathway: Glycerolipid metabolism - Candidatus Thiocaldithrix dubininis
KEGG pathway tdu00561
Organism: Candidatus Thiocaldithrix dubininis (Prokaryotes > Bacteria > other Gammaproteobacteria > Thiocaldithrix)
The steps and any description are KEGG's general ones. This genome's genes are matched to them by orthology.
Class: Metabolism > Lipid metabolism

## Reactions
- 1-Acyl-sn-glycerol 3-phosphate => Phosphatidate. Phosphatidate + CoA <=> 1-Acyl-sn-glycerol 3-phosphate + Acyl-CoA (R02241, EC 2.3.1.51). Catalysed by 1-acyl-sn-glycerol-3-phosphate acyltransferase: QJT80_13820.
- Glycerol => sn-Glycerol 3-phosphate. ATP + Glycerol <=> ADP + sn-Glycerol 3-phosphate (R00847, EC 2.7.1.30). Catalysed by glycerol kinase: glpK (QJT80_02885).
- Acyl phosphate + sn-Glycerol 3-phosphate => 1-Acyl-sn-glycerol 3-phosphate. Acyl phosphate + sn-Glycerol 3-phosphate <=> 1-Acyl-sn-glycerol 3-phosphate + Orthophosphate (R12241, EC 2.3.1.275). Catalysed by acyl phosphate:glycerol-3-phosphate acyltransferase: plsY (QJT80_10835).
- 1,2-Diacyl-sn-glycerol => Phosphatidate. ATP + 1,2-Diacyl-sn-glycerol <=> ADP + Phosphatidate (R02240, EC 2.7.1.107). Catalysed by diacylglycerol kinase (ATP): QJT80_10750.
- D-Glycerate => 2-Phospho-D-glycerate. D-Glycerate + ATP <=> 2-Phospho-D-glycerate + ADP (R08572, EC 2.7.1.165). Catalysed by glycerate 2-kinase: QJT80_04565.
- Acyl-[acyl-carrier protein] => Acyl phosphate. Acyl-[acyl-carrier protein] + Orthophosphate <=> Acyl phosphate + Acyl-carrier protein (R12240, EC 2.3.1.274). Catalysed by phosphate acyltransferase: plsX (QJT80_08630).
